CTP biosynthesis via salvage pathway in Salmo salar

Class: Pyrimidine metabolism. Proteins placed by automatic annotation (unreviewed entries).

Sub-pathway: CTP from cytidine
Step 1 of 3: uridine/cytidine kinase (EC 2.7.1.48). Genes: UCK2 (B9EPL6), UCKL1 (C0HAN4), uckl1b (A0A1S3LGW9), LOC106569943 (A0A1S3M236), si:ch211-243j20.2 (A0A1S3S795)
  uridine + ATP = UMP + ADP + H(+) [RHEA:16825]
  cytidine + ATP = CMP + ADP + H(+) [RHEA:24674]
Step 1 of 3: uridine/cytidine kinase (EC 2.7.1.48). Genes: UCK2 (B9ELA6), LOC106560433 (A0A1S3KJA5), LOC106562869 (A0A1S3KYM1), uckl1b (A0A1S3LGX7), uckl1a (A0A1S3MG06), LOC106584056 (A0A1S3P9N1)
  cytidine + ATP = CMP + ADP + H(+) [RHEA:24674]
  uridine + ATP = UMP + ADP + H(+) [RHEA:16825]

Not placed at a step:
Other members. Genes: si:ch211-243j20.2 (A0A1S2X898), uck2b (A0A1S3M146)
